One subsystem of EMBL GEMs Bifidobacterium subtile LMG 11597, a genome-scale metabolic model of Bifidobacterium subtile LMG 11597: 79 reactions and 75 genes.
The model file names no subsystems; reactions are grouped by the subsystem or pathway that their identifiers have in BiGG, VMH, KEGG or MetaCyc, so a group may be only a fragment of its pathway.

- H+ [extracellular space] + 2-Phosphoglycolate [extracellular space] <=> 2-Phosphoglycolate [cytosol] + H+ [cytosol]. 2 Phosphoglycolate transport inout via proton symport, no gene assigned.
- L Arabinitol [extracellular space] <=> L Arabinitol [cytosol]. L arabinitol transport via passive diffusion, no gene assigned.
- Adenosine [extracellular space] + H+ [extracellular space] => Adenosine [cytosol] + H+ [cytosol]. Adenosine transport in via proton symport, no gene assigned.
- Putrescine [cytosol] + Agmatine [periplasm] <=> Agmatine [cytosol] + Putrescine [periplasm]. Agmatine/putrescine antiporter (periplasm), encoded by WP_081672723.1.
- ATP [cytosol] + H2O [cytosol] + L-Arabinose [extracellular space] => ADP [cytosol] + L-Arabinose [cytosol] + H+ [cytosol] + Phosphate [cytosol]. L-arabinose transport via ABC system (EC 3.6.3.17), encoded by WP_033502870.1 or (WP_024462990.1 and WP_024464427.1 and WP_033502870.1).
- L-Aspartate [extracellular space] + H+ [extracellular space] <=> L-Aspartate [cytosol] + H+ [cytosol]. L aspartate reversible transport via proton symport, encoded by WP_024464085.1.
- ATP [cytosol] + H2O [cytosol] + Butanesulfonate [extracellular space] => ADP [cytosol] + H+ [cytosol] + Phosphate [cytosol] + Butanesulfonate [cytosol]. Butanesulfonate transport via ABC system, encoded by WP_024462766.1 and WP_033503211.1 and WP_051245925.1.
- ATP [cytosol] + Calcium [cytosol] + H2O [cytosol] => ADP [cytosol] + H+ [cytosol] + Phosphate [cytosol] + Calcium [extracellular space]. Calcium efflux  via ABC system (EC 3.6.3, 3.6.3.8), encoded by WP_024464595.1.
- ATP [cytosol] + Cadmium [cytosol] + H2O [cytosol] => ADP [cytosol] + H+ [cytosol] + Phosphate [cytosol] + Cadmium [extracellular space]. Cadmium transport out via ABC system (EC 3.6.3.46), encoded by WP_024463014.1 or WP_024463548.1 or WP_024464680.1.
- Cadmium [cytosol] + H+ [extracellular space] + Potassium [extracellular space] => H+ [cytosol] + Potassium [cytosol] + Cadmium [extracellular space]. Cadminum transport out via antiport, encoded by WP_024463599.1.
- ATP [cytosol] + H2O [cytosol] + Cellulose (n=6 repeating units) [extracellular space] => ADP [cytosol] + H+ [cytosol] + Phosphate [cytosol] + Cellulose (n=6 repeating units) [cytosol]. Oligo-cellulose (6) transport via ABC system, no gene assigned.
- ATP [cytosol] + H2O [cytosol] + Choline [extracellular space] => ADP [cytosol] + Choline [cytosol] + H+ [cytosol] + Phosphate [cytosol]. Choline transport via ABC system, encoded by WP_024463124.1 and WP_024463125.1 and WP_024464229.1 and WP_081672639.1.
- ATP [cytosol] + H2O [cytosol] + Co2+ [extracellular space] => ADP [cytosol] + Co2+ [cytosol] + H+ [cytosol] + Phosphate [cytosol]. Cobalt transport via ABC system, encoded by WP_024463468.1 and WP_024463687.1.
- CoA [extracellular space] <=> CoA [cytosol]. COAt, no gene assigned.
- ATP [cytosol] + H2O [cytosol] + L-Carnitine [extracellular space] => ADP [cytosol] + L-Carnitine [cytosol] + H+ [cytosol] + Phosphate [cytosol]. L-carnitine transport via ABC system, encoded by WP_024463124.1 and WP_024463125.1 and WP_024464229.1 and WP_081672639.1.
- H+ [extracellular space] + Diacetyl [cytosol] => H+ [cytosol] + Diacetyl [extracellular space]. Diacetyl transport out via proton antiport, no gene assigned.
- D-Alanine [extracellular space] + H+ [extracellular space] <=> D-Alanine [cytosol] + H+ [cytosol]. D-alanine transport via proton symport, encoded by WP_051246140.1.
- H+ [extracellular space] + Dextrin [extracellular space] => H+ [cytosol] + Dextrin [cytosol]. Dextrin transport in via proton symport, no gene assigned.
- ATP [cytosol] + H2O [cytosol] + Cys-Gly [extracellular space] => ADP [cytosol] + Cys-Gly [cytosol] + H+ [cytosol] + Phosphate [cytosol]. Dipeptide transport via ABC system  cgly, encoded by WP_024462844.1 and WP_024463353.1 and WP_033502908.1 and WP_034533106.1.
- H+ [extracellular space] + D-Serine [extracellular space] <=> H+ [cytosol] + D-Serine [cytosol]. D-serine transport via proton symport, encoded by WP_051246140.1.
- Ethanolamine [extracellular space] + H+ [extracellular space] => Ethanolamine [cytosol] + H+ [cytosol]. Ethanolamine transport inout via proton symport, encoded by WP_024464245.1.
- ATP [cytosol] + H2O [cytosol] + Ethanesulfonate [extracellular space] => ADP [cytosol] + H+ [cytosol] + Phosphate [cytosol] + Ethanesulfonate [cytosol]. Ethanesulfonate transport via ABC system, encoded by WP_024462766.1 and WP_033503211.1 and WP_051245925.1.
- ATP [cytosol] + H2O [cytosol] + Fe2+ [extracellular space] => ADP [cytosol] + Fe2+ [cytosol] + H+ [cytosol] + Phosphate [cytosol]. Iron (II) transport via ABC system, encoded by WP_033503174.1 or (WP_024463112.1 and WP_081672634.1).
- ATP [cytosol] + H2O [cytosol] + Fe3+ [extracellular space] => ADP [cytosol] + Fe3+ [cytosol] + H+ [cytosol] + Phosphate [cytosol]. Iron (III) transport via ABC system (EC 3.6.3.30), encoded by WP_024463112.1 and WP_081672634.1.
- H+ [extracellular space] + Folate [extracellular space] <=> H+ [cytosol] + Folate [cytosol]. Folate transport via proton simport, no gene assigned.
- Phosphoenolpyruvate [cytosol] + D-Fructose [extracellular space] => D-Fructose 1-phosphate [cytosol] + Pyruvate [cytosol]. D-fructose transport via PEP:Pyr PTS, encoded by WP_024463285.1 and WP_033503336.1.
- D-Galactose [extracellular space] + H+ [extracellular space] => D-Galactose [cytosol] + H+ [cytosol]. D galactose transport in via proton symport, encoded by WP_024463522.1.
- ATP [cytosol] + H2O [cytosol] + L-Glutamine [extracellular space] => ADP [cytosol] + L-Glutamine [cytosol] + H+ [cytosol] + Phosphate [cytosol]. L-glutamine transport via ABC system (EC 3.6.3.21), encoded by (WP_024463084.1 and WP_024464153.1 and WP_024464160.1) or (WP_024464155.1 and WP_024464156.1 and WP_033503049.1 and WP_033503050.1).
- ATP [cytosol] + H2O [cytosol] + L-Glutamate [extracellular space] => ADP [cytosol] + L-Glutamate [cytosol] + H+ [cytosol] + Phosphate [cytosol]. L-glutamate transport via ABC system (EC 3.6.3.21), encoded by WP_024463086.1 and WP_051246216.1.
- L-Glutamate [extracellular space] + H+ [extracellular space] <=> L-Glutamate [cytosol] + H+ [cytosol]. L glutamate transport via proton symport  reversible, encoded by WP_024464085.1.
- ATP [cytosol] + H2O [cytosol] + Beta-1,3/1,4-glucan (Barley, n=6, Glc beta1->3,4 Glc) [extracellular space] => ADP [cytosol] + H+ [cytosol] + Phosphate [cytosol] + Beta-1,3/1,4-glucan (Barley, n=6, Glc beta1->3,4 Glc) [cytosol]. Glucan transport via ATP transporter, no gene assigned.
- ATP [cytosol] + H2O [cytosol] + Beta-1,3/1,4-glucan (Barley, n=4, Glc beta1->3,4 Glc) [extracellular space] => ADP [cytosol] + H+ [cytosol] + Phosphate [cytosol] + Beta-1,3/1,4-glucan (Barley, n=4, Glc beta1->3,4 Glc) [cytosol]. Glucan transport via ATP transporter, no gene assigned.
- L-Glutamate [extracellular space] + Sodium [extracellular space] => L-Glutamate [cytosol] + Sodium [cytosol]. Na+/glutamate symport, encoded by WP_024464085.1.
- ATP [cytosol] + H2O [cytosol] + Glycine betaine [extracellular space] => ADP [cytosol] + Glycine betaine [cytosol] + H+ [cytosol] + Phosphate [cytosol]. Glycine betaine transport via ABC system, encoded by WP_024463124.1 and WP_024463125.1 and WP_024464229.1 and WP_081672639.1.
- Glycine betaine [extracellular space] + H+ [extracellular space] <=> Glycine betaine [cytosol] + H+ [cytosol]. Glycine betaine transport via proton symport, reversible, no gene assigned.
- ATP [cytosol] + H2O [cytosol] + Glycerol 3-phosphate [extracellular space] => ADP [cytosol] + Glycerol 3-phosphate [cytosol] + H+ [cytosol] + Phosphate [cytosol]. Sn-Glycerol 3-phosphate transport via ABC system (EC 3.6.3.20), encoded by WP_024463631.1 and WP_024464450.1 and WP_081672817.1.
- ATP [cytosol] + H2O [cytosol] + Bicarbonate [extracellular space] => ADP [cytosol] + H+ [cytosol] + Bicarbonate [cytosol] + Phosphate [cytosol]. Bicarbonate transport via ABC, no gene assigned.
- Hg2+ [extracellular space] <=> Hg2+ [cytosol]. Mercury transport, encoded by WP_022861931.1.
- H+ [extracellular space] + L-Histidine [extracellular space] <=> H+ [cytosol] + L-Histidine [cytosol]. L histidine reversible transport via proton symport, encoded by WP_081672723.1.
- H+ [extracellular space] + Myo-Inositol [extracellular space] <=> H+ [cytosol] + Myo-Inositol [cytosol]. Inositol transport in via proton symport, no gene assigned.
- ATP [cytosol] + H2O [cytosol] + Isethionate [extracellular space] => ADP [cytosol] + H+ [cytosol] + Phosphate [cytosol] + Isethionate [cytosol]. Isethionate transport via ABC system, encoded by WP_024462766.1 and WP_033503211.1 and WP_051245925.1.
- ATP [cytosol] + H2O [cytosol] + Laminaribiose [extracellular space] => ADP [cytosol] + H+ [cytosol] + Phosphate [cytosol] + Laminaribiose [cytosol]. Laminoribiose transport via ABC-transporter, no gene assigned.
- L-Lysine [cytosol] + H+ [extracellular space] => H+ [cytosol] + L-Lysine [extracellular space]. L lysine transport out via proton antiport reversible, encoded by WP_024463578.1.
- ATP [cytosol] + H2O [cytosol] + Maltose [extracellular space] => ADP [cytosol] + H+ [cytosol] + Maltose [cytosol] + Phosphate [cytosol]. Maltose transport via ABC system (EC 3.6.3.19), encoded by WP_024464416.1 and WP_024464417.1 and WP_024464418.1.
- ATP [cytosol] + H2O [cytosol] + Maltotriose [extracellular space] => ADP [cytosol] + H+ [cytosol] + Maltotriose [cytosol] + Phosphate [cytosol]. Maltotriose transport via ABC system (EC 3.6.3), no gene assigned.
- Phosphoenolpyruvate [cytosol] + D-Mannose [extracellular space] => D-Mannose 6-phosphate [cytosol] + Pyruvate [cytosol]. D-mannose transport via PEP:Pyr PTS, encoded by WP_024464482.1 or (WP_024463284.1 and WP_024463285.1 and WP_024464481.1).
- ATP [cytosol] + H2O [cytosol] + L-Methionine [extracellular space] => ADP [cytosol] + H+ [cytosol] + L-Methionine [cytosol] + Phosphate [cytosol]. L-methionine transport via ABC system, encoded by (WP_024462725.1 and WP_024463265.1 and WP_024463266.1) or (WP_024463892.1 and WP_033503106.1 and WP_081672743.1).
- ATP [cytosol] + H2O [cytosol] + L methionine R oxide [extracellular space] => ADP [cytosol] + H+ [cytosol] + Phosphate [cytosol] + L methionine R oxide [cytosol]. L methionine R oxide transport via ABC system, encoded by WP_024463892.1 and WP_033503106.1 and WP_081672743.1.
- ATP [cytosol] + H2O [cytosol] + Magnesium [extracellular space] => ADP [cytosol] + H+ [cytosol] + Magnesium [cytosol] + Phosphate [cytosol]. Magnesium transport via ABC system (EC 3.6.3.2), encoded by WP_024464037.1.
- H+ [extracellular space] + Mn2+ [extracellular space] => H+ [cytosol] + Mn2+ [cytosol]. Manganese transport in via proton symport, encoded by WP_033503149.1.
- ATP [cytosol] + H2O [cytosol] + Methanesulfonate [extracellular space] => ADP [cytosol] + H+ [cytosol] + Methanesulfonate [cytosol] + Phosphate [cytosol]. Methanesulfonate transport via ABC system, encoded by WP_024462766.1 and WP_033503211.1 and WP_051245925.1.
- Sodium [cytosol] + 2 H+ [extracellular space] => 2 H+ [cytosol] + Sodium [extracellular space]. Sodium proton antiporter (H:NA is 2), encoded by WP_024462804.1.
- H+ [extracellular space] + Nitrite [extracellular space] <=> H+ [cytosol] + Nitrite [cytosol]. Nitrite transport in via proton symport, reversible, encoded by WP_081672690.1.
- H+ [periplasm] + Undecaprenyl diphosphate galactose-rhamnose-mannose-abequose-acetyl [cytosol] => H+ [cytosol] + Undecaprenyl diphosphate galactose-rhamnose-mannose-abequose-acetyl [periplasm]. O-antigen unit (O5) translocase, no gene assigned.
- Undecaprenyl diphosphate galactose-rhamnose-mannose-abequose-acetyl [periplasm] => Undecaprenyl diphosphate galactose-rhamnose-mannose-abequose-acetyl [extracellular space]. O-antigen unit (O5) translocase, no gene assigned.
- H+ [extracellular space] + L-Phenylalanine [extracellular space] <=> H+ [cytosol] + L-Phenylalanine [cytosol]. L phenylalanine reversible transport via proton symport, encoded by WP_081672723.1.
- ATP [cytosol] + H2O [cytosol] + Phosphate [extracellular space] => ADP [cytosol] + H+ [cytosol] + 2 Phosphate [cytosol]. Phosphate transport via ABC system (EC 3.6.3.27), encoded by WP_024464291.1.
- ATP [cytosol] + H2O [cytosol] + L-Proline [extracellular space] => ADP [cytosol] + H+ [cytosol] + Phosphate [cytosol] + L-Proline [cytosol]. L-proline transport via ABC system, encoded by WP_024463124.1 and WP_024463125.1 and WP_024464229.1 and WP_081672639.1.
- H+ [extracellular space] + Raffinose [extracellular space] => H+ [cytosol] + Raffinose [cytosol]. Raffinose transport in via proton symport, no gene assigned.
- H+ [extracellular space] + Riboflavin [extracellular space] => H+ [cytosol] + Riboflavin [cytosol]. Riboflavin transport in via proton symport, encoded by WP_024463756.1.
- H+ [extracellular space] + L-Serine [extracellular space] <=> H+ [cytosol] + L-Serine [cytosol]. L serine reversible transport via proton symport, encoded by WP_051246140.1.
- H+ [extracellular space] + Shikimate [extracellular space] <=> H+ [cytosol] + Shikimate [cytosol]. SKMt2, encoded by WP_024463444.1.
- H+ [extracellular space] + Sulfate [extracellular space] => H+ [cytosol] + Sulfate [cytosol]. Sulfate transport in via proton symport, no gene assigned.
- ATP [cytosol] + H2O [cytosol] + Sulfoacetate [extracellular space] => ADP [cytosol] + H+ [cytosol] + Phosphate [cytosol] + Sulfoacetate [cytosol]. Sulfoacetate transport via ABC system, encoded by WP_024462766.1 and WP_033503211.1 and WP_051245925.1.
- H+ [extracellular space] + L-Tryptophan [extracellular space] <=> H+ [cytosol] + L-Tryptophan [cytosol]. L tryptophan reversible transport via proton symport, encoded by WP_081672723.1.
- H+ [extracellular space] + L-Tyrosine [extracellular space] <=> H+ [cytosol] + L-Tyrosine [cytosol]. L tyrosine reversible transport via proton symport, encoded by WP_081672723.1.
- H+ [extracellular space] + Uracil [extracellular space] => H+ [cytosol] + Uracil [cytosol]. Uracil transport in via proton symport, encoded by WP_024462846.1.
- H+ [extracellular space] + Xanthine [extracellular space] => H+ [cytosol] + Xanthine [cytosol]. Xanthine transport in via proton symport, encoded by WP_024462926.1.
- ATP [cytosol] + H2O [cytosol] + Xylotriose [extracellular space] => ADP [cytosol] + H+ [cytosol] + Phosphate [cytosol] + Xylotriose [cytosol]. Xylotriose ABC transport, no gene assigned.
- ATP [cytosol] + H2O [cytosol] + Xylan (4 backbone units, 1 glcur side chain) [extracellular space] => ADP [cytosol] + H+ [cytosol] + Phosphate [cytosol] + Xylan (4 backbone units, 1 glcur side chain) [cytosol]. Oligo-xylan ABC transport, no gene assigned.
- ATP [cytosol] + H2O [cytosol] + Xylobiose [extracellular space] => ADP [cytosol] + H+ [cytosol] + Phosphate [cytosol] + Xylobiose [cytosol]. Xylobiose ABC transport, no gene assigned.
- ATP [cytosol] + H2O [cytosol] + Cu2+ [extracellular space] => ADP [cytosol] + Cu2+ [cytosol] + H+ [cytosol] + Phosphate [cytosol]. Copper transport via ABC system (EC 3.6.3.4), encoded by WP_024463014.1.
- ATP [cytosol] + Cu2+ [cytosol] + H2O [cytosol] => ADP [cytosol] + H+ [cytosol] + Phosphate [cytosol] + Cu2+ [extracellular space]. Copper export via ATPase (EC 3.6.3.4), encoded by WP_024463014.1 or WP_024464558.1 or WP_024464680.1 or WP_081672698.1.
- Formate [extracellular space] + H+ [extracellular space] => Formate [cytosol] + H+ [cytosol]. Formate transport in via proton symport, encoded by WP_081672690.1.
- Formate [cytosol] + H+ [extracellular space] => H+ [cytosol] + Formate [extracellular space]. Formate transport out via proton antiport, encoded by WP_081672690.1.
- ATP [cytosol] + H2O [cytosol] + D-Ribose [extracellular space] => ADP [cytosol] + H+ [cytosol] + Phosphate [cytosol] + D-Ribose [cytosol]. D-ribose transport via ABC system (EC 3.6.3.17), encoded by WP_024463031.1 and WP_024463032.1 and WP_024463034.1 and WP_024464429.1.
- ATP [cytosol] + H2O [cytosol] + D-Ribose [cytosol] => ADP [cytosol] + H+ [cytosol] + Phosphate [cytosol] + D-Ribose [extracellular space]. D ribose transport out via ABC system, encoded by WP_024463031.1 and WP_024463032.1 and WP_024463034.1 and WP_024464429.1.
- Zinc [cytosol] + H+ [extracellular space] + Potassium [extracellular space] => H+ [cytosol] + Potassium [cytosol] + Zinc [extracellular space]. Zinc transport out via antiport, encoded by WP_024463599.1.
- ATP [cytosol] + H2O [cytosol] + Zinc [extracellular space] => ADP [cytosol] + H+ [cytosol] + Phosphate [cytosol] + Zinc [cytosol]. Zinc transport via ABC system (EC 3.6.3.5), encoded by WP_024462890.1 and WP_024462994.1 and WP_024463961.1.

Genes: WP_081672723.1, WP_033502870.1, WP_024462990.1, WP_024464427.1, WP_024464085.1, WP_024462766.1, WP_033503211.1, WP_051245925.1, WP_024464595.1, WP_024463014.1, WP_024463548.1, WP_024464680.1, WP_024463599.1, WP_024463124.1, WP_024463125.1, WP_024464229.1, WP_081672639.1, WP_024463468.1, WP_024463687.1, WP_024464558.1, WP_081672698.1, WP_051246140.1, WP_024462844.1, WP_024463353.1, WP_033502908.1, WP_034533106.1, WP_024464245.1, WP_033503174.1, WP_024463112.1, WP_081672634.1, WP_081672690.1, WP_024463285.1, WP_033503336.1, WP_024463522.1, WP_024463084.1, WP_024464153.1, WP_024464160.1, WP_024464155.1, WP_024464156.1, WP_033503049.1, WP_033503050.1, WP_024463086.1, WP_051246216.1, WP_024463631.1, WP_024464450.1, WP_081672817.1, WP_022861931.1, WP_024463578.1, WP_024464416.1, WP_024464417.1, WP_024464418.1, WP_024464482.1, WP_024463284.1, WP_024464481.1, WP_024462725.1, WP_024463265.1, WP_024463266.1, WP_024463892.1, WP_033503106.1, WP_081672743.1, WP_024464037.1, WP_033503149.1, WP_024462804.1, WP_024464291.1, WP_024463031.1, WP_024463032.1, WP_024463034.1, WP_024464429.1, WP_024463756.1, WP_024463444.1, WP_024462846.1, WP_024462926.1, WP_024462890.1, WP_024462994.1, WP_024463961.1

Subsystem: Transport